Oryzalide A biosynthesis

Organism: Prunus avium
Source: Plant Reactome R-PAV-9610720; GO: diterpene phytoalexin biosynthetic process (GO:0051502)

Inferred computationally, by protein orthology, from the curated rice pathway; names of forms and residue numbers follow that pathway's proteins.

Parent pathway: Secondary metabolism

Steps:

Step 1. ent-isokaurene biosynthesis
Inputs: ent-copalyl diphosphate
Outputs: diphosphate + ent-isokaurene
Location: plastid stroma
Catalysed by: Homologues of ent-isokaurene synthase, ent-isokaurene synthase activity
Where:
  ent-copalyl diphosphate = 5beta,9alpha,10alpha-labda-8(20),13-dien-15-yl diphosphate
  Homologues of ent-isokaurene synthase = any of Pav_sc0001355.1_g120.1.mk, Pav_sc0001936.1_g050.1.mk

Members (2): Pav_sc0001355.1_g120.1.mk, Pav_sc0001936.1_g050.1.mk